Pathway: RNA degradation - Moraxella haemolytica
KEGG pathway mhac03018
Organism: Moraxella haemolytica (Prokaryotes > Bacteria > other Gammaproteobacteria > Moraxella)
The steps and any description are KEGG's general ones. This genome's genes are matched to them by orthology.
Class: Genetic Information Processing > Folding, sorting and degradation

## Genes
LU276_07835: RNA pyrophosphohydrolase [K08311; EC 3.6.1.-]
LU276_08650: Rne/Rng family ribonuclease [K08300; EC 3.1.26.12]
LU276_04210: DEAD/DEAH box helicase [K03732; EC 5.6.2.7]
eno (LU276_06890): phosphopyruvate hydratase [K01689; EC 4.2.1.11]
pnp (LU276_08930): polyribonucleotide nucleotidyltransferase [K00962; EC 2.7.7.8]
rnr (LU276_01995): ribonuclease R [K12573; EC 3.1.13.1]
rho (LU276_01090): transcription termination factor Rho [K03628]
dnaK (LU276_09625): molecular chaperone DnaK [K04043]
groL (LU276_01790): chaperonin GroEL [K04077; EC 5.6.1.7]
hfq (LU276_04350): RNA chaperone Hfq [K03666]
ppk1 (LU276_06105): polyphosphate kinase 1 [K00937; EC 2.7.4.1]
ppk2 (LU276_05325): polyphosphate kinase 2 [K22468; EC 2.7.4.34]
pcnB (LU276_09435): polynucleotide adenylyltransferase PcnB [K00970; EC 2.7.7.19]
